Acylcarnitine 3,10-Dihydroxydodecanoylcarnitine (SMP0124084, PW125540)

Organism: Homo sapiens
Category: Metabolite Pathway / Metabolic

Reactions among these elements
1. Malonyl-CoA => Acetyl-CoA + Carbon dioxide; catalyst: Malonyl-CoA decarboxylase, mitochondrial (MLYCD)
2. Acetyl-CoA + L-Carnitine <=> L-Acetylcarnitine + Coenzyme A; catalyst: Carnitine O-acetyltransferase (CRAT)
3. L-Acetylcarnitine + L-Carnitine => Acetyl-CoA + Coenzyme A; catalyst: Carnitine O-acetyltransferase (CRAT)
4. Acetyl-CoA => Malonyl-CoA; catalyst: Acetyl-CoA carboxylase 1 (ACACA)

Proteins
Carnitine O-palmitoyltransferase 1, liver isoform (CPT1A, P50416); Long-chain fatty acid transport protein 1 (SLC27A1, Q6PCB7); Mitochondrial carnitine/acylcarnitine carrier protein (SLC25A20, O43772); Long-chain-fatty-acid--CoA ligase 1 (ACSL1, P33121); Acetyl-CoA carboxylase 1 (ACACA, Q13085); Malonyl-CoA decarboxylase, mitochondrial (MLYCD, O95822); Carnitine O-palmitoyltransferase 2, mitochondrial (CPT2, P23786); Carnitine O-acetyltransferase (CRAT, P43155); Transporter

Genes in the diagram
SLC22A5

Compounds and other labels in the diagram
Acetyl-CoA; Adenosine monophosphate; Adenosine triphosphate; Biotin; Carbon dioxide; Coenzyme A; Fatty Acids; L-Acetylcarnitine; L-Carnitine; Magnesium; Malonyl-CoA; Manganese; Pyrophosphate

Summary
3,10-Dihydroxydodecanoylcarnitine is an acylcarnitine. The general role of acylcarnitines is to transport acyl-groups, organic acids and fatty acids, from the cytoplasm into the mitochondria so that they can be broken down to produce energy. As part of this process, 3,10-dihydroxydodecanoic acid is first transported into the cell via the long-chain fatty acid transport protein 1 (FATP1). Once inside the cell it undergoes a reaction to form an acyl-CoA derivative called 3,10-dihydroxydodecanoyl-CoA. This reaction is facilitated by the long-chain fatty-acid CoA ligase 1 protein, which adds a CoA moiety to appropriate acyl groups. Many acyl-CoA groups will then further react with other zwitterionic compounds such as carnitine (to form acylcarnitines) and amino acids (to form acyl amides). The carnitine needed to form acylcarnitines inside the cell is transported into the cell by the organic cation/carnitine transporter 2. In forming an acylcarnitine derivative, 3,10-dihydroxydodecanoyl-CoA reacts with L-carnitine to form 3,10-dihydroxydodecanoylcarnitine. This reaction is catalyzed by carnitine O-palmitoyltransferase. This enzyme resides in the mitochondrial outer membrane. While this reaction takes place, the 3,10-dihydroxydodecanoylcarnitine is moved into the mitochondrial intermembrane space. Following the reaction, the newly synthesized acylcarnitine is transported into the mitochondrial matrix by a mitochondrial carnitine/acylcarnitine carrier protein found in the mitochondrial inner membrane. Once in the matrix, 3,10-dihydroxydodecanoylcarnitine can react with the carnitine O-palmitoyltransferase 2 enzyme found in the mitochondrial inner membrane to once again form 3,10-dihydroxydodecanoyl-CoA and L-carnitine. 3,10-Dihydroxydodecanoyl-CoA then enters into the mitochondrial beta-oxidation pathway to form aceytl-CoA. Acetyl-CoA can go on to enter the TCA cycle, or it can react with L-carnitine to form L-acetylcarnitine in a reaction catalyzed by Carnitine O-acetyltransferase. This reaction can occur in both directions, and L-acetylcarnitine and CoA can react to form acetyl-CoA and L-carnitine in certain circumstances. Finally, acetyl-CoA in the cytosol can be catalyzed by acetyl-CoA carboxylase 1 to form malonyl-CoA, which inhibits the action of carnitine O-palmitoyltransferase 1, thereby preventing 3,10-dihydroxydodecanoylcarnitine from forming and thereby preventing it from being transported into the mitochondria.

References
PMID 1607358, PMID 8584017, PMID 14702039, PMID 12189492, PMID 7892212